# Other glycan degradation - Nocardia seriolae
KEGG pathway nsr00511
Organism: Nocardia seriolae (Prokaryotes > Bacteria > Actinomycetota > Nocardia)
The steps and any description are KEGG's general ones. This genome's genes are matched to them by orthology.
Class: Metabolism > Glycan biosynthesis and metabolism

Genes:
* NS506_01546: Beta-N-acetylhexosaminidase [K12373; EC 3.2.1.52]
* NS506_05432: Alpha-mannosidase [K01191; EC 3.2.1.24]
